# Homologous recombination - Parasphingopyxis sp. CP4
KEGG pathway parp03440
Organism: Parasphingopyxis sp. CP4 (Prokaryotes > Bacteria > Alphaproteobacteria > Parasphingopyxis)
The steps and any description are KEGG's general ones. This genome's genes are matched to them by orthology.
Only part of this genome's gene assignments is listed here.
Class: Genetic Information Processing > Replication and repair

Homologous recombination (HR) is essential for the accurate repair of DNA double-strand breaks (DSBs), potentially lethal lesions. HR takes place in the late S-G2 phase of the cell cycle and involves the generation of a single-stranded region of DNA, followed by strand invasion, formation of a Holliday junction, DNA synthesis using the intact strand as a template, branch migration and resolution. It is investigated that RecA/Rad51 family proteins play a central role. The breast cancer susceptibility protein Brca2 and the RecQ helicase BLM (Bloom syndrome mutated) are tumor suppressors that maintain genome integrity, at least in part, through HR.

Genes:
* pnp (HFP51_08765): polyribonucleotide nucleotidyltransferase [K00962; EC 2.7.7.8]
* ruvC (HFP51_10340): crossover junction endodeoxyribonuclease RuvC [K01159; EC 3.1.21.10]
* HFP51_06345: replicative DNA helicase [K02314; EC 5.6.2.3]
* HFP51_04755: DNA primase [K02316; EC 2.7.7.101]
* polA (HFP51_11530): DNA polymerase I [K02335; EC 2.7.7.7]
* dnaE (HFP51_05335): DNA polymerase III subunit alpha [K02337; EC 2.7.7.7]
* HFP51_10535: DNA polymerase III subunit beta [K02338; EC 2.7.7.7]
* HFP51_04155: DNA polymerase III subunit chi [K02339; EC 2.7.7.7]
* holA (HFP51_11310): DNA polymerase III subunit delta [K02340; EC 2.7.7.7]
* HFP51_04415: DNA polymerase III subunit delta' [K02341; EC 2.7.7.7]
* dnaQ (HFP51_11215): DNA polymerase III subunit epsilon [K02342; EC 2.7.7.7]
* HFP51_05195: DNA polymerase III subunit gamma/tau [K02343; EC 2.7.7.7]
* ssb (HFP51_10915): single-stranded DNA-binding protein [K03111]
* ruvB (HFP51_10325): Holliday junction branch migration DNA helicase RuvB [K03551; EC 5.6.2.4]
* recA (HFP51_04265): recombination protein RecA [K03553]
* recO (HFP51_06340): DNA repair protein RecO (recombination protein O) [K03584]
* recF (HFP51_10530): DNA replication and repair protein RecF [K03629]
* recN (HFP51_08485): DNA repair protein RecN (Recombination protein N) [K03631]
* recQ (HFP51_11615): DNA helicase RecQ [K03654; EC 5.6.2.4]
* recG (HFP51_04820): ATP-dependent DNA helicase RecG [K03655; EC 5.6.2.4]
* HFP51_03750: UvrD-helicase domain-containing protein [K03657; EC 5.6.2.4]
* HFP51_06530: primosomal protein N' [K04066; EC 5.6.2.4]
* recR (HFP51_04025): recombination protein RecR [K06187]
* recJ (HFP51_08195): single-stranded-DNA-specific exonuclease [K07462; EC 3.1.-.-]
* addA (HFP51_04880): double-strand break repair helicase AddA [K16898; EC 5.6.2.4, 3.1.-.-]
* addB (HFP51_04885): double-strand break repair protein AddB [K16899; EC 5.6.2.4, 3.1.-.-]
